# Protein homeostasis > proteolysis > serine-type peptidase activities > chloroplast Clp-type protease complex > proteolytic core component ClpP1/3-6

Organism: Lactuca sativa
Source: MapMan bin assignment (PLAZA 5.0)

Genes assigned to this bin (5):
Lsat_1_v5_gn_9_4800 Lsat_1_v5_gn_0_9801 Lsat_1_v5_gn_3_23101 Lsat_1_v5_gn_4_155160 Lsat_1_v5_gn_5_117920

Identifier: 19.4.2.9.1
Parent bin: Protein homeostasis > proteolysis > serine-type peptidase activities > chloroplast Clp-type protease complex
